ABC transporters - Theileria orientalis
KEGG pathway tot02010
Organism: Theileria orientalis (Eukaryotes > Protists > Alveolates > Apicomplexans)
Genes are placed on KEGG's reference pathway by orthology. The organism may not use every step.
Class: Environmental Information Processing > Membrane transport

[Genes]
  TOT_020000446: ABC transporter [K05662]
  TOT_020000656: ABC transporter [K05673]
